# Lipid metabolism > lipid degradation > triacylglycerol lipase activities > monoacylglycerol lipase

Organism: Trochodendron aralioides
Source: MapMan bin assignment (PLAZA 5.0)

Genes assigned to this bin (12):
TAR371G1166, TAR629G2561, TAR629G1639, TAR157G0004, TAR636G1799, TAR636G2177, TAR629G2246, TAR371G0426, TAR633G1659, TAR629G1743, TAR362G0913, TAR633G1769

Identifier: 5.7.1.1
Parent bin: Lipid metabolism > lipid degradation > triacylglycerol lipase activities
